Organism: Aestuariivirga litoralis. Proteins placed by automatic annotation (unreviewed entries).

Sub-pathway: L-serine from 3-phospho-D-glycerate
Step 1 of 3: phosphoglycerate dehydrogenase (EC 1.1.1.95); 2-oxoglutarate reductase (EC 1.1.1.399). Genes: DK847_01620 (A0A2W2BE51)
  (2R)-3-phosphoglycerate + NAD(+) = 3-phosphooxypyruvate + NADH + H(+) [RHEA:12641]
  (R)-2-hydroxyglutarate + NAD(+) = 2-oxoglutarate + NADH + H(+) [RHEA:49612]
Step 2 of 3: phosphoserine transaminase (EC 2.6.1.52). Genes: DK847_01625 (A0A2W2BTK0)
  O-phospho-L-serine + 2-oxoglutarate = 3-phosphooxypyruvate + L-glutamate [RHEA:14329]
  4-(phosphooxy)-L-threonine + 2-oxoglutarate = (R)-3-hydroxy-2-oxo-4-phosphooxybutanoate + L-glutamate [RHEA:16573]
Step 3 of 3: phosphoserine phosphatase (EC 3.1.3.3). Genes: serB (DK847_14990, A0A2W2B7C7)
  O-phospho-D-serine + H2O = D-serine + phosphate [RHEA:24873]
  O-phospho-L-serine + H2O = L-serine + phosphate [RHEA:21208]

Pathway: L-serine biosynthesis (amino-acid biosynthesis) in Aestuariivirga litoralis.
